Succinyl-CoA degradation in Lutzomyia longipalpis

Class: Ketone metabolism. Proteins placed by automatic annotation (unreviewed entries).

Sub-pathway: acetoacetyl-CoA from succinyl-CoA
Step 1 of 1: 3-oxoacid CoA-transferase (EC 2.8.3.5). Genes: LLOJ006055 (A0A1B0GJ64)
  a 3-oxo acid + succinyl-CoA = a 3-oxoacyl-CoA + succinate [RHEA:24564]
